Organism: Solanum lycopersicum
Source: MapMan bin assignment (PLAZA 5.0)

Genes assigned to this bin (3):
- LOC101252340 (syntaxin-51)
- LOC101262735 (syntaxin-51)
- Solyc12g014550.1

MapMan bin: Vesicle trafficking > post-Golgi trafficking > target membrane fusion > membrane fusion complexes > Qc-type SNARE components > SYP5-group component
Identifier: 22.3.5.1.4.1
Parent bin: Vesicle trafficking > post-Golgi trafficking > target membrane fusion > membrane fusion complexes > Qc-type SNARE components
